Organism: Pandoraea aquatica. Proteins placed by automatic annotation (unreviewed entries).

Sub-pathway: CO(2) and NH(3) from urea (urease route)
Step 1 of 1: urease (EC 3.5.1.5). Genes: ureC (PAQ31011_01438, A0A5E4THH9), ureB (PAQ31011_01439, A0A5E4TMI2), ureA (PAQ31011_01441, A0A5E4TML7)
  urea + 2 H2O + H(+) = hydrogencarbonate + 2 NH4(+) [RHEA:20557]

Pathway: urea degradation (nitrogen metabolism) in Pandoraea aquatica.
